Protoporphyrin-IX biosynthesis in Caulochytrium protostelioides

Class: Porphyrin-containing compound metabolism. Proteins placed by automatic annotation (unreviewed entries).

Sub-pathway: 5-aminolevulinate from glycine
Step 1 of 1: 5-aminolevulinate synthase (EC 2.3.1.37). Genes: CXG81DRAFT_5274 (A0A4P9X1J7)
  succinyl-CoA + glycine + H(+) = 5-aminolevulinate + CO2 + CoA [RHEA:12921]

Sub-pathway: coproporphyrinogen-III from 5-aminolevulinate
Step 1 of 4: porphobilinogen synthase (EC 4.2.1.24). Genes: CXG81DRAFT_9915 (A0A4P9XCH3)
  2 5-aminolevulinate = porphobilinogen + 2 H2O + H(+) [RHEA:24064]
Step 4 of 4: uroporphyrinogen decarboxylase (EC 4.1.1.37). Genes: CXG81DRAFT_12368 (A0A4P9WX68)
  uroporphyrinogen III + 4 H(+) = coproporphyrinogen III + 4 CO2 [RHEA:19865]

Sub-pathway: protoporphyrin-IX from protoporphyrinogen-IX
Step 1 of 1: protoporphyrinogen oxidase (EC 1.3.3.4). Genes: CXG81DRAFT_24976 (A0A4P9XB58)
  protoporphyrinogen IX + 3 O2 = protoporphyrin IX + 3 H2O2 [RHEA:25576]

Not placed at a step:
Other members. Genes: CXG81DRAFT_13499 (A0A4P9X541), CXG81DRAFT_26607 (A0A4P9X6A5)
